Organism: Setaria italica
Source: MapMan bin assignment (PLAZA 5.0)

Genes assigned to this bin (1):
- Seita.9G113100

MapMan bin: Protein biosynthesis > translation initiation > Pre-Initiation Complex (PIC) module > eIF2 Met-tRNA binding factor activity > eIF2-alpha kinase co-activator (ILITHYIA/GCN1)
Identifier: 17.4.1.2.6
Parent bin: Protein biosynthesis > translation initiation > Pre-Initiation Complex (PIC) module > eIF2 Met-tRNA binding factor activity
